Organism: Aegilops tauschii
Source: MapMan bin assignment (PLAZA 5.0)

Genes assigned to this bin (1):
- AET4Gv20387100

MapMan bin: RNA processing > pre-mRNA splicing > spliceosome-associated non-snRNP MOS4-associated complex (MAC) > associated components > component MAC7
Identifier: 16.2.5.2.3
Parent bin: RNA processing > pre-mRNA splicing > spliceosome-associated non-snRNP MOS4-associated complex (MAC) > associated components
